Lipopolysaccharide biosynthesis in Burkholderia ambifaria AMMD

Class: Bacterial outer membrane biogenesis. Proteins placed by automatic annotation (unreviewed entries).

Member: 3-deoxy-8-phosphooctulonate synthase (EC 2.5.1.55). Genes: kdsA (Bamb_6182, Q0B297), kdsA (Bamb_2145, Q0BDS2)
  D-arabinose 5-phosphate + phosphoenolpyruvate + H2O = 3-deoxy-alpha-D-manno-2-octulosonate-8-phosphate + phosphate [RHEA:14053]
